Organism: Lentinula edodes. Proteins placed by automatic annotation (unreviewed entries).

Sub-pathway: sirohydrochlorin from precorrin-2
Step 1 of 1: precorrin-2 dehydrogenase (EC 1.3.1.76). Genes: LENED_002766 (A0A1Q3E1R5)
  precorrin-2 + NAD(+) = sirohydrochlorin + NADH + 2 H(+) [RHEA:15613]

Pathway: siroheme biosynthesis (porphyrin-containing compound metabolism) in Lentinula edodes.
